One subsystem of EMBL GEMs Lactobacillus bifermentans DSM 20003, a genome-scale metabolic model of Lactobacillus bifermentans DSM 20003: 20 reactions and 10 genes.
The model file names no subsystems; reactions are grouped by the subsystem or pathway that their identifiers have in BiGG, VMH, KEGG or MetaCyc, so a group may be only a fragment of its pathway.

1. Homoserine O trans acetylase, EC 2.3.1.31
   Acetyl-CoA + L-Homoserine <-> Coenzyme A + O Acetyl L homoserine  (cytosol)
   Genes: WP_057903781.1 or WP_057904213.1

2. O acetylhomoserine  thiol  lyase, EC 2.5.1.49
   Hydrogen sulfide + O Acetyl L homoserine -> Acetate + H+ + L-Homocysteine  (cytosol)
   Genes: WP_057904213.1

3. Cystathionine beta synthase, EC 4.2.1.22
   L-Homocysteine + L-Serine -> L-Cystathionine + H2O  (cytosol)

4. Cystathionine b-lyase, EC 4.4.1.8
   L-Cystathionine + H2O -> L-Homocysteine + Ammonium + Pyruvate  (cytosol)
   Genes: WP_057905512.1

5. Methionine synthase, EC 2.1.1.13
   5-Methyltetrahydrofolate + L-Homocysteine -> H+ + L-Methionine + 5,6,7,8-Tetrahydrofolate  (cytosol)
   Genes: WP_057904829.1

6. Methionine adenosyltransferase, EC 2.5.1.6
   ATP + H2O + L-Methionine -> S-Adenosyl-L-methionine + Phosphate + Diphosphate  (cytosol)
   Genes: WP_057905939.1

7. Cytosine 5 methyltransferase, EC 2.1.1.37
   S-Adenosyl-L-methionine + Cytosine <-> S-Adenosyl-L-homocysteine + H+ + 5-Methylcytosine  (cytosol)

8. S-adenosylhomocysteine nucleosidase, EC 3.2.2.9
   S-Adenosyl-L-homocysteine + H2O -> Adenine + S-Ribosyl-L-homocysteine  (cytosol)
   Genes: WP_057904794.1

9. S-ribosylhomocysteine cleavage enzyme, EC 4.4.1.21
   S-Ribosyl-L-homocysteine -> 4,5-dihydroxy-2,3-pentanedione + L-Homocysteine  (cytosol)
   Genes: WP_057903775.1

10. 4,5-dihydroxy-2,3-pentanedione cyclization (spontaneous)
   4,5-dihydroxy-2,3-pentanedione -> (2R,4S)-2-methyl-2,4-dihydroxydihydrofuran-3-one  (cytosol)
   Genes: none (spontaneous)

11. (2R,4S)-2-methyl-2,3,3,4-tetrahydroxytetrahydrofuran synthesis (spontaneous)
   H2O + (2R,4S)-2-methyl-2,4-dihydroxydihydrofuran-3-one -> (2R,4S)-2-methyl-2,3,3,4-tetrahydroxytetrahydrofuran  (cytosol)
   Genes: none (spontaneous)

12. Methionine g lyase, EC 4.4.1.11
   H2O + L-Methionine -> 2-Oxobutanoate + Ammonium + Methanethiol  (cytosol)
   Genes: WP_057903297.1

13. Methionine oxidation (spontaneous)
   Hydrogen peroxide + L-Methionine -> H2O + L-Methionine Sulfoxide  (cytosol)
   Genes: none (spontaneous)

14. L-methionine-S-oxide reductase, EC 1.8.4.14
   L-Methionine Sulfoxide + Reduced thioredoxin -> H2O + L-Methionine + Oxidized thioredoxin  (cytosol)
   Genes: WP_057905753.1

15. Methionine oxidation 2 (spontaneous)
   Hydrogen peroxide + L-Methionine -> H2O + L-methionine-R-sulfoxide  (cytosol)
   Genes: none (spontaneous)

16. L-methionine-R-sulfoxide reductase, EC 1.8.4.14
   L-methionine-R-sulfoxide + Reduced thioredoxin -> H2O + L-Methionine + Oxidized thioredoxin  (cytosol)
   Genes: WP_057905753.1

17. Homoserine O-succinyltransferase, EC 2.3.1.46
   L-Homoserine + Succinyl-CoA -> Coenzyme A + O-Succinyl-L-homoserine  (cytosol)
   Genes: WP_057903781.1

18. O succinylhomoserine lyase  H2S, EC 2.5.1.-, 2.5.1.48
   Hydrogen sulfide + O-Succinyl-L-homoserine -> L-Homocysteine + Succinate  (cytosol)
   Genes: WP_057904898.1

19. O-succinylhomoserine lyase (H2S), EC 2.5.1.48
   Hydrogen sulfide + O-Succinyl-L-homoserine -> H+ + L-Homocysteine + Succinate  (cytosol)
   Genes: WP_057904213.1

20. O succinylhomoserine lyase  elimination   reversible, EC 4.2.99.9
   H2O + O-Succinyl-L-homoserine -> 2-Oxobutanoate + H+ + Ammonium + Succinate  (cytosol)
   Genes: WP_057904898.1

Subsystem: Methionine Metabolism